Lipid IV(A) biosynthesis in Martinezella hainanensis

Class: Glycolipid biosynthesis. Proteins placed by automatic annotation (unreviewed entries).

Sub-pathway: lipid IV(A) from (3R)-3-hydroxytetradecanoyl-[acyl-carrier-protein] and UDP-N-acetyl-alpha-D-glucosamine
Step 1 of 6: acyl-[acyl-carrier-protein]--UDP-N-acetylglucosamine O-acyltransferase (EC 2.3.1.129). Genes: lpxA (GA0061100_102746, A0A1C3UNA7)
  a (3R)-hydroxyacyl-[ACP] + UDP-N-acetyl-alpha-D-glucosamine = a UDP-3-O-[(3R)-3-hydroxyacyl]-N-acetyl-alpha-D-glucosamine + holo-[ACP] [RHEA:67812]
Step 2 of 6: UDP-3-O-acyl-N-acetylglucosamine deacetylase (EC 3.5.1.108). Genes: lpxC (GA0061100_101370, A0A1C3U017)
  a UDP-3-O-[(3R)-3-hydroxyacyl]-N-acetyl-alpha-D-glucosamine + H2O = a UDP-3-O-[(3R)-3-hydroxyacyl]-alpha-D-glucosamine + acetate [RHEA:67816]
Step 6 of 6: tetraacyldisaccharide 4'-kinase (EC 2.7.1.130). Genes: lpxK (GA0061100_109148, A0A1C3VZ52)
  a lipid A disaccharide + ATP = a lipid IVA + ADP + H(+) [RHEA:67840]
